# Sulfur metabolism - Zalophus californianus (California sea lion)
KEGG pathway zca00920
Organism: Zalophus californianus (California sea lion) (Eukaryotes > Animals > Mammals > Carnivora)
Projected from a reference pathway through KEGG orthologs, so not all of it need apply to this organism.
Class: Metabolism > Energy metabolism

Sulfur is an essential element for life and the metabolism of organic sulfur compounds plays an important role in the global sulfur cycle. Sulfur occurs in various oxidation states ranging from +6 in sulfate to -2 in sulfide (H2S). Sulfate reduction can occur in both an energy consuming assimilatory pathway and an energy producing dissimilatory pathway. The assimilatory pathway, which is found in a wide range of organisms, produces reduced sulfur compounds for the biosynthesis of S-containing amino acids and does not lead to direct excretion of sulfide. In the dissimilatory pathway, which is restricted to obligatory anaerobic bacterial and archaeal lineages, sulfate (or sulfur) is the terminal electron acceptor of the respiratory chain producing large quantities of inorganic sulfide. Both pathways start from the activation of sulfate by reaction with ATP to form adenylyl sulfate (APS). In the assimilatory pathway APS is converted to 3'-phosphoadenylyl sulfate (PAPS) and then reduced to sulfite, and sulfite is further reduced to sulfide by the assimilatory sulfite reductase. In the dissimilatory pathway APS is directly reduced to sulfite, and sulfite is further reduced to sulfide by the dissimilatory sulfite reductase. The capacity for oxidation of sulfur is quite widespread among bacteria and archaea, comprising phototrophs and chemolithoautotrophs. The SOX (sulfur-oxidation) system is a well-known sulfur oxidation pathway and is found in both photosynthetic and non-photosynthetic sulfur-oxidizing bacteria. Green sulfur bacteria and purple sulfur bacteria carry out anoxygenic photosynthesis with reduced sulfur compounds such as sulfide and elemental sulfur, as well as thiosulfate (in some species with the SOX system), as the electron donor for photoautotrophic growth. In some chemolithoautotrophic sulfur oxidizers (such as Thiobacillus denitrificans), it has been suggested that dissimilatory sulfur reduction enzymes operate in the reverse direction, forming a sulfur oxidation pathway from sulfite to APS and then to sulfate.

## Reactions
  Sulfate <=> Adenylyl sulfate. ATP + Sulfate <=> Diphosphate + Adenylyl sulfate (R00529, EC 2.7.7.4). Catalysed by 3'-phosphoadenosine 5'-phosphosulfate synthase: PAPSS2 (113923770), PAPSS1 (113925364).
  Adenylyl sulfate => 3'-Phosphoadenylyl sulfate. ATP + Adenylyl sulfate <=> ADP + 3'-Phosphoadenylyl sulfate (R00509, EC 2.7.1.25). Catalysed by 3'-phosphoadenosine 5'-phosphosulfate synthase: PAPSS2, PAPSS1.
  3'-Phosphoadenylyl sulfate => Adenylyl sulfate. 3'-Phosphoadenylyl sulfate + H2O <=> Adenylyl sulfate + Orthophosphate (R00508, EC 3.1.3.7). Catalysed by 3'(2'), 5'-bisphosphate nucleotidase: BPNT1 (113933406); Golgi-resident PAP phosphatase: BPNT2 (113930843).
  Sulfite => Sulfate. Sulfite + Oxygen + H2O <=> Sulfate + Hydrogen peroxide (R00533, EC 1.8.3.1). Catalysed by sulfite oxidase: SUOX (113921498).
  Hydrogen sulfide => S-Sulfanylglutathione. Hydrogen sulfide + Glutathione + Quinone <=> S-Sulfanylglutathione + Hydroquinone (R11929, EC 1.8.5.8). Catalysed by eukaryotic sulfide quinone oxidoreductase: SQOR (113910189).
  S-Sulfanylglutathione => Sulfite. S-Sulfanylglutathione + Oxygen + H2O <=> Glutathione + Sulfite (R08678, EC 1.13.11.18). Catalysed by sulfur dioxygenase: ETHE1 (113935762), 113936293.
  Methanethiol => Hydrogen sulfide. Methanethiol + Oxygen + H2O <=> Hydrogen sulfide + Formaldehyde + Hydrogen peroxide (R01851, EC 1.8.3.4). Catalysed by methanethiol oxidase: SELENBP1 (113908568).
  Thiosulfate => Sulfite. Thiosulfate + Cyanide ion <=> Sulfite + Thiocyanate (R01931, EC 2.8.1.1). Catalysed by thiosulfate/3-mercaptopyruvate sulfurtransferase: TST (113921739), MPST (113921740).
